Murein Recycling in Marinobacterium georgiense DSM 11526
Subsystem of EMBL GEMs Marinobacterium georgiense DSM 11526, a genome-scale metabolic model of Marinobacterium georgiense DSM 11526. It holds 25 reactions and 19 genes.
The model file names no subsystems; reactions are grouped by the subsystem or pathway that their identifiers have in BiGG, VMH, KEGG or MetaCyc, so a group may be only a fragment of its pathway.

reaction | equation | compartment | EC | gene rule | PMID
MDDEP2pp: Murein D,D-endopeptidase (murein3px4p) (periplasm) | H2O + Two disacharide linked murein units, tripeptide crosslinked tetrapeptide (A2pm->D-ala) (middle of chain) -> Two linked disacharide tetrapeptide and tripeptide murein units (uncrosslinked, middle of chain) | periplasm | - | WP_091827315.1 | -
MLTGY2pp: Murein lytic transglycosylase (murein4p3p) (periplasm) | Two linked disacharide tetrapeptide and tripeptide murein units (uncrosslinked, middle of chain) -> N-Acetyl-D-glucosamine(anhydrous)N-Acetylmuramyl-tripeptide + N-Acetyl-D-glucosamine(anhydrous)N-Acetylmuramyl-tetrapeptide | periplasm | - | WP_091822649.1 or WP_091823194.1 or WP_091824424.1 or WP_091825556.1 or WP_091827612.1 | -
AGM3PApp: N-Acetyl-D-glucosamine(anhydrous)N-Acetylmuramyl-tripeptide amidase (periplasm) | N-Acetyl-D-glucosamine(anhydrous)N-Acetylmuramyl-tripeptide + H2O -> L-alanine-D-glutamate-meso-2,6-diaminoheptanedioate + N-Acetyl-D-glucosamine(anhydrous)N-Acetylmuramic acid | periplasm | - | WP_091823426.1 or WP_091827813.1 | -
AGMt2pp: GlcNAc-anhMurNAc transport in via proton symport (periplasm) | N-Acetyl-D-glucosamine(anhydrous)N-Acetylmuramic acid [periplasm] + H+ [periplasm] -> N-Acetyl-D-glucosamine(anhydrous)N-Acetylmuramic acid [cytosol] + H+ [cytosol] | several | - | WP_091821670.1 | -
AGMH: N-Acetyl-D-glucosamine(anhydrous)N-Acetylmuramyl beta -1,4-N-acetylglucosaminidase | N-Acetyl-D-glucosamine(anhydrous)N-Acetylmuramic acid + H2O -> N-Acetyl-D-glucosamine + 1,6-anhydrous-N-Acetylmuramate | cytosol | - | WP_091824563.1 | -
ACGAMK: N-acetylglucosamine kinase | N-Acetyl-D-glucosamine + ATP -> N-Acetyl-D-glucosamine 6-phosphate + ADP + H+ | cytosol | 2.7.1.59 | - | -
ANHMK: 1,6-anhydrous-N-Acetylmuramate kinase | 1,6-anhydrous-N-Acetylmuramate + ATP + H2O -> N-acetylmuramate 6-phosphate + ADP + H+ | cytosol | - | WP_091827628.1 | -
AGM3Pt2pp: GlcNAc-anhMurNAc tripeptide transport in via proton symport (periplasm) | N-Acetyl-D-glucosamine(anhydrous)N-Acetylmuramyl-tripeptide [periplasm] + H+ [periplasm] -> N-Acetyl-D-glucosamine(anhydrous)N-Acetylmuramyl-tripeptide [cytosol] + H+ [cytosol] | several | - | WP_091821670.1 | -
AGM3PA: N-Acetyl-D-glucosamine(anhydrous)N-Acetylmuramyl-tripeptide amidase | N-Acetyl-D-glucosamine(anhydrous)N-Acetylmuramyl-tripeptide + H2O -> L-alanine-D-glutamate-meso-2,6-diaminoheptanedioate + N-Acetyl-D-glucosamine(anhydrous)N-Acetylmuramic acid | cytosol | - | WP_091823426.1 or WP_091827384.1 | -
UM3PL: UDP-N-acetylmuramate:L-alanyl-gamma-D-glutamyl-meso-diaminopimelate ligase | L-alanine-D-glutamate-meso-2,6-diaminoheptanedioate + ATP + UDP-N-acetylmuramate -> ADP + H+ + Phosphate + UDP-N-acetylmuramoyl-L-alanyl-D-gamma-glutamyl-meso-2,6-diaminopimelate | cytosol | - | WP_091825372.1 | -
AGM3PH: N-Acetyl-D-glucosamine(anhydrous)N-Acetylmuramyl-tripeptide beta -1,4-N-acetylglucosaminidase | N-Acetyl-D-glucosamine(anhydrous)N-Acetylmuramyl-tripeptide + H2O -> N-Acetyl-D-glucosamine + 1,6-anhydrous-N-Acetylmuramyl-tripeptide | cytosol | - | WP_091824563.1 | -
AM3PA: Anhydrous-N-Acetylmuramyl-tripeptide amidase | 1,6-anhydrous-N-Acetylmuramyl-tripeptide + H2O -> L-alanine-D-glutamate-meso-2,6-diaminoheptanedioate + 1,6-anhydrous-N-Acetylmuramate | cytosol | - | WP_091823426.1 or WP_091827384.1 | -
AGM4Pt2pp: GlcNAc-anhMurNAc tetrapeptide transport in via proton symport (periplasm) | N-Acetyl-D-glucosamine(anhydrous)N-Acetylmuramyl-tetrapeptide [periplasm] + H+ [periplasm] -> N-Acetyl-D-glucosamine(anhydrous)N-Acetylmuramyl-tetrapeptide [cytosol] + H+ [cytosol] | several | - | WP_091821670.1 | -
AGM4PA: N-Acetyl-D-glucosamine(anhydrous)N-Acetylmuramyl-tetrapeptide amidase | N-Acetyl-D-glucosamine(anhydrous)N-Acetylmuramyl-tetrapeptide + H2O -> L-alanine-D-glutamate-meso-2,6-diaminoheptanedioate-D-alanine + N-Acetyl-D-glucosamine(anhydrous)N-Acetylmuramic acid | cytosol | - | WP_091823426.1 or WP_091827384.1 | -
UM4PL: UDP-N-acetylmuramate:L-alanyl-gamma-D-glutamyl-meso-diaminopimelate-D-alanine ligase | L-alanine-D-glutamate-meso-2,6-diaminoheptanedioate-D-alanine + ATP + UDP-N-acetylmuramate -> ADP + H+ + Phosphate + UDP-N-acetylmuramoyl-L-alanyl-D-gamma-glutamyl-meso-2,6-diaminopimelate-D-alanine | cytosol | - | WP_091825372.1 | -
UM4PCP: UDP-N-acetylmuramoyl-L-alanyl-D-gamma-glutamyl-meso-2,6-diaminopimelate-D-alanine L,D-carboxypeptidase | H2O + UDP-N-acetylmuramoyl-L-alanyl-D-gamma-glutamyl-meso-2,6-diaminopimelate-D-alanine -> D-Alanine + UDP-N-acetylmuramoyl-L-alanyl-D-gamma-glutamyl-meso-2,6-diaminopimelate | cytosol | - | - | -
AGM4PH: N-Acetyl-D-glucosamine(anhydrous)N-Acetylmuramyl-tetrapeptide beta -1,4-N-acetylglucosaminidase | N-Acetyl-D-glucosamine(anhydrous)N-Acetylmuramyl-tetrapeptide + H2O -> N-Acetyl-D-glucosamine + 1,6-anhydrous-N-Acetylmuramyl-tetrapeptide | cytosol | - | WP_091824563.1 | -
AM4PA: Anhydrous-N-Acetylmuramyl-tetrapeptide amidase | 1,6-anhydrous-N-Acetylmuramyl-tetrapeptide + H2O -> L-alanine-D-glutamate-meso-2,6-diaminoheptanedioate-D-alanine + 1,6-anhydrous-N-Acetylmuramate | cytosol | - | WP_091823426.1 or WP_091827384.1 | -
MDDEP3pp: Murein D,D-endopeptidase (murein5px4p) (periplasm) | H2O + Two disacharide linked murein units, pentapeptide crosslinked tetrapeptide (A2pm->D-ala) (middle of chain) -> Two linked disacharide pentapeptide and tetrapeptide murein units (uncrosslinked, middle of chain) | periplasm | - | WP_091827315.1 | -
MDDEP4pp: Murein D,D-endopeptidase (murein4px4px4p) (periplasm) | H2O + Three disacharide linked murein units (tetrapeptide crosslinked tetrapeptide (A2pm->D-ala) & tetrapeptide corsslinked tetrapeptide (A2pm->D-ala)) (middle of chain) -> Three disacharide linked murein units (tetrapeptide crosslinked tetrapeptide (A2pm->D-ala), one uncrosslinked tetrapaptide) (middle of chain) | periplasm | - | WP_091827315.1 | -
MLTGY4pp: Murein lytic transglycosylase (murein4px4p4p) (periplasm) | Three disacharide linked murein units (tetrapeptide crosslinked tetrapeptide (A2pm->D-ala), one uncrosslinked tetrapaptide) (middle of chain) -> N-Acetyl-D-glucosamine(anhydrous)N-Acetylmuramyl-tetrapeptide + Two disacharide linked murein units, tetrapeptide corsslinked tetrapeptide (A2pm->D-ala) (middle of chain) | periplasm | - | WP_091822649.1 or WP_091823194.1 or WP_091824424.1 or WP_091825556.1 or WP_091827612.1 | -
MDDEP1pp: Murein D,D-endopeptidase (murein4px4p) (periplasm) | H2O + Two disacharide linked murein units, tetrapeptide corsslinked tetrapeptide (A2pm->D-ala) (middle of chain) -> Two linked disacharide tetrapeptide murein units (uncrosslinked, middle of chain) | periplasm | - | WP_091827315.1 | -
MLTGY1pp: Murein lytic transglycosylase (murein4p4p) (periplasm) | Two linked disacharide tetrapeptide murein units (uncrosslinked, middle of chain) -> 2 N-Acetyl-D-glucosamine(anhydrous)N-Acetylmuramyl-tetrapeptide | periplasm | - | WP_091822649.1 or WP_091823194.1 or WP_091824424.1 or WP_091825556.1 or WP_091827612.1 | -
MLDEP2pp: Murein L,D-endopeptidase (murein5px3p) (periplasm) | H2O + Two disacharide linked murein units, pentapeptide corsslinked tripeptide (A2pm->A2pm) (middle of chain) -> Two linked disacharide pentapeptide and tripeptide murein units (uncrosslinked, middle of chain) | periplasm | - | WP_091823681.1 or WP_091824535.1 or WP_091826199.1 or WP_091826766.1 or WP_091827193.1 or WP_091827627.1 | -
MLTGY3pp: Murein lytic transglycosylase (murein3p3p) (periplasm) | Two linked disacharide tripeptide murein units (uncrosslinked, middle of chain) -> 2 N-Acetyl-D-glucosamine(anhydrous)N-Acetylmuramyl-tripeptide | periplasm | - | WP_091822649.1 or WP_091823194.1 or WP_091824424.1 or WP_091825556.1 or WP_091827612.1 | -